# Carbapenem biosynthesis - Xiamenia xianingshaonis
KEGG pathway ebz00332
Organism: Xiamenia xianingshaonis (Prokaryotes > Bacteria > Actinomycetota > Xiamenia)
Projected from a reference pathway through KEGG orthologs, so not all of it need apply to this organism.
Class: Metabolism > Biosynthesis of other secondary metabolites

Carbapenems are broad-spectrum beta-lactam antibiotics, which are often considered as the antibiotics of last resort. A naturally occurring carbapenem, thienamycin, was first discovered in Streptomyces cattleya. This diagram shows how a simple carbapenem, carbapenem-3-carboxylate, is synthesized from malonyl-CoA and pyrroline-5-carboxylate. For structurally complex carbapenems, such as thienamycin, olivanic acid, epi-thienamycin and carbapenems of the OA-6129 group, uncertainty remains about the mechanism and timing for the inversion of the C-5 carbapenam bridgehead, the desaturation of the C-2/C-3 bond and the attachment of the C-2 and C-6 side chains.

Reactions:
L-Glutamate => L-Glutamyl 5-phosphate. ATP + L-Glutamate <=> ADP + L-Glutamyl 5-phosphate (R00239, EC 2.7.2.11). Catalysed by glutamate 5-kinase: proB (J7S26_05270).
L-Glutamyl 5-phosphate => L-Glutamate 5-semialdehyde. L-Glutamate 5-semialdehyde + Orthophosphate + NADP+ <=> L-Glutamyl 5-phosphate + NADPH + H+ (R03313, EC 1.2.1.41). Catalysed by glutamate-5-semialdehyde dehydrogenase: J7S26_05265.
